Organism: Hafnia alvei FB1. Proteins placed by automatic annotation (unreviewed entries).

Sub-pathway: L-cysteine from L-serine
Step 1 of 2: serine O-acetyltransferase (EC 2.3.1.30). Genes: cysE (AT03_01325, A0A097QXL6)
  L-serine + acetyl-CoA = O-acetyl-L-serine + CoA [RHEA:24560]
Step 2 of 2: cysteine synthase (EC 2.5.1.47). Genes: AT03_07220 (A0A097R0E8), cysM (AT03_07200, A0A097R0G8)
  O-acetyl-L-serine + hydrogen sulfide = L-cysteine + acetate [RHEA:14829]

Pathway: L-cysteine biosynthesis (amino-acid biosynthesis) in Hafnia alvei FB1.
